# Cell cycle organisation > mitosis and meiosis > meiotic recombination > meiotic initiation > homolog pairing factor (ASY1)

Organism: Spirodela polyrhiza
Source: MapMan bin assignment (PLAZA 5.0)

Genes assigned to this bin (1):
- Spipo7G0046800

Identifier: 13.3.5.1.4
Parent bin: Cell cycle organisation > mitosis and meiosis > meiotic recombination > meiotic initiation
